One subsystem of AGORA2 Eubacterium dolichum DSM 3991, a genome-scale metabolic model of Eubacterium dolichum DSM 3991, version 2.01: 10 reactions and 7 genes.

- Glyceraldehyde 3-phosphate + H+ + Pyruvate -> CO2 + 1-deoxy-D-xylulose 5-phosphate in the cytosol. 1-deoxy-D-xylulose 5-phosphate synthase (EC 4.1.3.37), encoded by 428127.7.1043.peg.
- 1-deoxy-D-xylulose 5-phosphate + H+ + NADPH <-> 2-C-methyl-D-erythritol 4-phosphate + NADP+ in the cytosol. 1-deoxy-D-xylulose reductoisomerase, reversible (EC 1.1.1.267), encoded by 428127.7.peg.1090.
- 2-C-methyl-D-erythritol 4-phosphate + CTP + H+ -> 4-(cytidine 5-diphospho)-2-C-methyl-D-erythritol + Diphosphate in the cytosol. 2-C-methyl-D-erythritol 4-phosphate cytidylyltransferase (EC 2.7.7.60), encoded by 428127.7.peg.1859.
- 4-(cytidine 5-diphospho)-2-C-methyl-D-erythritol + ATP -> 2-phospho-4-(cytidine 5-diphospho)-2-C-methyl-D-erythritol + ADP + H+ in the cytosol. 4-(cytidine 5-diphospho)-2-C-methyl-D-erythritol kinase (EC 2.7.1.148), encoded by 428127.7.peg.662.
- 2-phospho-4-(cytidine 5-diphospho)-2-C-methyl-D-erythritol -> 2-C-methyl-D-erythritol 2,4-cyclodiphosphate + CMP in the cytosol. 2-C-methyl-D-erythritol 2,4-cyclodiphosphate synthase (EC 4.6.1.12), encoded by 428127.7.peg.901.
- 2-C-methyl-D-erythritol 2,4-cyclodiphosphate + NADH -> 1-hydroxy-2-methyl-2-(E)-butenyl 4-diphosphate + H2O + NAD+ in the cytosol. 2C-methyl-D-erythritol 2,4 cyclodiphosphate dehydratase (EC 1.17.7.1), encoded by 428127.7.peg.981.
- 1-hydroxy-2-methyl-2-(E)-butenyl 4-diphosphate + H+ + NADH -> Dimethylallyl diphosphate + H2O + NAD+ in the cytosol. 1-hydroxy-2-methyl-2-(E)-butenyl 4-diphosphate reductase (dmpp) (EC 1.17.1.2), encoded by 428127.7.peg.977.
- 1-hydroxy-2-methyl-2-(E)-butenyl 4-diphosphate + H+ + NADPH <-> Dimethylallyl diphosphate + H2O + NADP+ in the cytosol. 4-hydroxy-3-methylbut-2-enyl diphosphate reductase (NADP), reversible (EC 1.17.1.2), encoded by 428127.7.peg.977.
- 1-hydroxy-2-methyl-2-(E)-butenyl 4-diphosphate + H+ + NADH -> H2O + Isopentenyl diphosphate + NAD+ in the cytosol. 1-hydroxy-2-methyl-2-(E)-butenyl 4-diphosphate reductase (ipdp) (EC 1.17.1.2), encoded by 428127.7.peg.977.
- 1-hydroxy-2-methyl-2-(E)-butenyl 4-diphosphate + H+ + NADPH -> H2O + Isopentenyl diphosphate + NADP+ in the cytosol. isopentenyl-diphosphateNAD(P)+ oxidoreductase (EC 1.17.1.2), encoded by 428127.7.peg.977.

Subsystem: Terpenoid backbone biosynthesis